Glycine degradation

Organism: Dictyostelium discoideum
Source: Reactome R-DDI-6783984; GO: glycine catabolic process (GO:0006546)

Inferred computationally, by protein orthology, from the curated human pathway; names of forms and residue numbers follow that pathway's proteins.

Part of: Glyoxylate metabolism and glycine degradation

PMID: 18941301

Steps in order, forming a cycle whose starting point here is arbitrary:

Step 1. PXLP-K754-GLDC dimer decarboxylates Gly
Gly + gcvH1 {N6-lipoyl-L-lysine at 107} + H+ => CO2 + AmMeLipoGCSH:SAMDLL
Compartment: mitochondrial matrix
Catalysed by: PXLP-K754-GLDC dimer, glycine dehydrogenase (decarboxylating) activity (EC 1.4.4.2)
Where:
  Gly = glycine zwitterion
  AmMeLipoGCSH:SAMDLL = complex of SAMDLL, gcvH1 {N6-lipoyl-L-lysine at 173}
  SAMDLL = N(6)-(S(8)-aminomethyldihydrolipoyl)-L-lysine residue
  PXLP-K754-GLDC dimer = complex of 2 gcvP {N6-pyridoxal phosphate-L-lysine at 754}
PMID: 2025283, 1959641, 1993704
Followed by: step 2

Step 2. AMT degrades GCSH:SAMDLL to GCSH:DHLL
AmMeLipoGCSH:SAMDLL + THF => 5,10-methylene-THF + GCSH:DHLL + NH4+
Compartment: mitochondrial matrix
Catalysed by: AMT (gcvT), aminomethyltransferase activity (EC 2.1.2.10)
Where:
  THF = (6S)-5,6,7,8-tetrahydrofolate(2-)
  5,10-methylene-THF = (6R)-5,10-methylenetetrahydrofolate(2-)
  GCSH:DHLL = complex of gcvH1, DHLL
  DHLL = N(6)-dihydrolipoyl-L-lysine residue
PMID: 16051266, 6469978
Followed by: step 3

Step 3. DLD dimer:2xFAD oxidises GCSH:DHLL to GCSH:lipoate
GCSH:DHLL + NAD => gcvH1 {N6-lipoyl-L-lysine at 107} + H+ + NADH
Compartment: mitochondrial matrix
Catalysed by: OGDH complex, dihydrolipoyl dehydrogenase (NADH) activity (active unit: DLD dimer:2xFAD) (EC 1.8.1.4)
Where:
  OGDH complex = complex of 8 OGDH dimer, 6 Ghost homologue of MRPS36, 12 lipo-DLST trimer, 6 DLD dimer:2xFAD
  OGDH dimer = complex of 2 alpha-ketoglutarate dehydrogenase E1 holoenzyme
  alpha-ketoglutarate dehydrogenase E1 holoenzyme = complex of OGDH, Ca2+, Mg2+, TDP
  TDP = thiamine(1+) diphosphate(3-)
  lipo-DLST trimer = complex of 3 odhB {N6-lipoyl-L-lysine at 110}
  DLD dimer:2xFAD = complex of 2 DLD (lpd), 2 FAD
PMID: 9242632, 16263718
Followed by: step 1

Genes (6): gcvH1, gcvP, gcvT, lpd, odhB, ogdh